Organism: Cenchrus purpureus
Source: MapMan bin assignment (PLAZA 5.0)

Genes assigned to this bin (3):
- GWHGAORA005706
- GWHGAORA010837
- GWHGAORA043148

MapMan bin: Nutrient uptake > metal homeostasis > iron > iron storage > non-haem ferritin
Identifier: 25.4.2.4.1
Parent bin: Nutrient uptake > metal homeostasis > iron > iron storage
